Organism: Achlya hypogyna. Proteins placed by automatic annotation (unreviewed entries).

Sub-pathway: 2-oxobutanoate from L-threonine
Step 1 of 1: threonine ammonia-lyase (EC 4.3.1.19). Genes: ACHHYP_00636 (A0A1V9ZAX4)
  L-threonine = 2-oxobutanoate + NH4(+) [RHEA:22108]

Sub-pathway: L-isoleucine from 2-oxobutanoate
Step 1 of 4: acetolactate synthase (EC 2.2.1.6). Genes: ACHHYP_05706 (A0A1V9YWM1)
  2 pyruvate + H(+) = (2S)-2-acetolactate + CO2 [RHEA:25249]
Step 3 of 4: dihydroxy-acid dehydratase (EC 4.2.1.9). Genes: ACHHYP_13857 (A0A1V9YER3)
  (2R)-2,3-dihydroxy-3-methylbutanoate = 3-methyl-2-oxobutanoate + H2O [RHEA:24809]
  (2R,3R)-2,3-dihydroxy-3-methylpentanoate = (S)-3-methyl-2-oxopentanoate + H2O [RHEA:27694]

Not placed at a step:
Other members. Genes: ACHHYP_09934 (A0A1V9YM60), ACHHYP_02737 (A0A1V9Z5T2)

Pathway: L-isoleucine biosynthesis (amino-acid biosynthesis) in Achlya hypogyna.
